EMBL GEMs Methylophaga lonarensis MPL: Nucleotide Salvage Pathway
Organism: Methylophaga lonarensis MPL
75 reactions and 45 genes.
The model file names no subsystems; reactions are grouped by the subsystem or pathway that their identifiers have in BiGG, VMH, KEGG or MetaCyc, so a group may be only a fragment of its pathway.

1. Adenylate kinase, EC 2.7.4.3
   AMP + ATP <-> 2 ADP  (cytosol)
   Genes: WP_009727155.1

2. Adentylate kinase (GTP), EC 2.7.4.4
   AMP + GTP <-> ADP + GDP  (cytosol)
   Genes: WP_009727155.1

3. Adenylate cyclase, EC 4.6.1.1
   ATP -> CAMP + Diphosphate  (cytosol)
   Genes: WP_009725619.1 or WP_009725883.1

4. 3',5'-cyclic-nucleotide phosphodiesterase, EC 3.1.4.53
   CAMP + H2O -> AMP + H+  (cytosol)
   Genes: WP_009725459.1 or WP_009727509.1

5. Ap4A synthetase, EC 2.7.7
   2 ATP + H+ -> P1,P4-Bis(5'-adenosyl) tetraphosphate + Diphosphate  (cytosol)
   Genes: WP_009725561.1

6. Ap4A hydrolase, EC 3.6.1.41
   P1,P4-Bis(5'-adenosyl) tetraphosphate + H2O -> 2 ADP + 2 H+  (cytosol)
   Genes: WP_009726096.1

7. ATP amine hydrolysis (spontaneous), EC 3.5.4.18
   ATP + H+ + H2O -> ITP + Ammonium  (cytosol)
   Genes: none (spontaneous)

8. Adentylate kinase (ITP)
   AMP + ITP <-> ADP + IDP  (cytosol)
   Genes: WP_009727155.1

9. Nucleoside triphosphate pyrophosphorylase (itp), EC 3.6.1.8
   H2O + ITP -> H+ + IMP + Diphosphate  (cytosol)
   Genes: WP_009727438.1

10. 5'-nucleotidase (IMP), EC 3.1.3.5
   H2O + IMP -> Inosine + Phosphate  (cytosol)
   Genes: WP_009725556.1

11. Purine-nucleoside phosphorylase (Inosine), EC 2.4.2.15
   Inosine + Phosphate <-> Hypoxanthine + Alpha-D-Ribose 1-phosphate  (cytosol)

12. Hypoxanthine dehydrogenase, EC 1.17.1.4
   H2O + Hypoxanthine + NAD+ -> H+ + NADH + Xanthine  (cytosol)
   Genes: WP_009727064.1

13. Xanthine dehydrogenase, EC 1.17.1.4
   H2O + NAD+ + Xanthine -> H+ + NADH + Urate  (cytosol)
   Genes: WP_009727064.1

14. Hypoxanthine phosphoribosyltransferase (Hypoxanthine), EC 2.4.2.8
   Hypoxanthine + 5-Phospho-alpha-D-ribose 1-diphosphate -> IMP + Diphosphate  (cytosol)
   Genes: WP_009726417.1

15. Purine-nucleoside phosphorylase (Deoxyinosine), EC 2.4.2.4
   Deoxyinosine + Phosphate <-> 2-Deoxy-D-ribose 1-phosphate + Hypoxanthine  (cytosol)

16. Purine-nucleoside phosphorylase (Deoxyadenosine), EC 2.4.2.1
   Deoxyadenosine + Phosphate <-> 2-Deoxy-D-ribose 1-phosphate + Adenine  (cytosol)

17. Adenine phosphoribosyltransferase, EC 2.4.2.8
   Adenine + 5-Phospho-alpha-D-ribose 1-diphosphate -> AMP + Diphosphate  (cytosol)
   Genes: WP_009725124.1

18. Purine-nucleoside phosphorylase (Guanosine), EC 2.4.2.15
   Guanosine + Phosphate <-> Guanine + Alpha-D-Ribose 1-phosphate  (cytosol)

19. Guanine phosphoribosyltransferase, EC 2.4.2.8
   Guanine + 5-Phospho-alpha-D-ribose 1-diphosphate -> GMP + Diphosphate  (cytosol)
   Genes: WP_009725124.1 or WP_009726417.1

20. Guanylate kinase (GMP:ATP), EC 2.7.4.8
   ATP + GMP <-> ADP + GDP  (cytosol)
   Genes: WP_009727431.1

21. 5'-nucleotidase (GMP), EC 3.1.3.5
   GMP + H2O -> Guanosine + Phosphate  (cytosol)
   Genes: WP_009725556.1

22. Cytosine deaminase, EC 3.5.4.1
   Cytosine + H+ + H2O -> Ammonium + Uracil  (cytosol)
   Genes: WP_040576942.1

23. Uracil phosphoribosyltransferase, EC 2.4.2.9
   5-Phospho-alpha-D-ribose 1-diphosphate + Uracil -> Diphosphate + UMP  (cytosol)
   Genes: WP_009725230.1

24. 5'-nucleotidase (UMP), EC 3.1.3.5
   H2O + UMP -> Phosphate + Uridine  (cytosol)
   Genes: WP_009725556.1

25. UMP kinase, EC 2.7.4.4
   ATP + UMP <-> ADP + UDP  (cytosol)
   Genes: WP_009725331.1 or WP_009725926.1

26. Cytidylate kinase (CMP), EC 2.7.4.25
   ATP + CMP <-> ADP + CDP  (cytosol)
   Genes: WP_009725926.1

27. Nucleoside-diphosphate kinase (ATP:CDP), EC 2.7.4.6
   ATP + CDP <-> ADP + CTP  (cytosol)
   Genes: WP_009727101.1

28. Nucleoside triphosphate pyrophosphorylase (ctp), EC 3.6.1.8
   CTP + H2O -> CMP + H+ + Diphosphate  (cytosol)
   Genes: WP_009726058.1 or WP_009727337.1

29. Ribonucleoside-diphosphate reductase (CDP), EC 1.17.4.1
   CDP + Reduced thioredoxin -> DCDP + H2O + Oxidized thioredoxin  (cytosol)
   Genes: WP_009725316.1 or (WP_009726741.1 and WP_009726742.1)

30. Cytidylate kinase (dCMP), EC 2.7.4.25
   ATP + DCMP <-> ADP + DCDP  (cytosol)
   Genes: WP_009725926.1

31. Nucleoside-diphosphate kinase (ATP:dCDP), EC 2.7.4.6
   ATP + DCDP <-> ADP + DCTP  (cytosol)
   Genes: WP_009727101.1

32. DCTP deaminase, EC 3.5.4.13
   DCTP + H+ + H2O -> DUTP + Ammonium  (cytosol)
   Genes: WP_009727428.1

33. DUTP diphosphatase, EC 3.6.1.23
   DUTP + H2O -> DUMP + H+ + Diphosphate  (cytosol)
   Genes: WP_009725167.1 or WP_009726058.1

34. 5'-nucleotidase (dUMP), EC 3.1.3.89
   DUMP + H2O -> Deoxyuridine + Phosphate  (cytosol)
   Genes: WP_009725556.1

35. Deoxyuridine kinase (ATP:Deoxyuridine), EC 2.7.1.21
   ATP + Deoxyuridine -> ADP + DUMP + H+  (cytosol)

36. Thymidylate synthase, EC 2.1.1.45
   DUMP + 5,10-Methylenetetrahydrofolate -> 7,8-Dihydrofolate + DTMP  (cytosol)
   Genes: WP_009725537.1

37. DTMP kinase, EC 2.7.4.9
   ATP + DTMP <-> ADP + DTDP  (cytosol)
   Genes: WP_009726541.1

38. Nucleoside-diphosphate kinase (ATP:dTDP), EC 2.7.4.6
   ATP + DTDP <-> ADP + DTTP  (cytosol)
   Genes: WP_009727101.1

39. Nucleoside triphosphate pyrophosphorylase (dttp), EC 3.6.1.19
   DTTP + H2O -> DTMP + H+ + Diphosphate  (cytosol)
   Genes: WP_009726058.1

40. 5'-nucleotidase (dTMP), EC 3.1.3.89
   DTMP + H2O -> Phosphate + Thymidine  (cytosol)
   Genes: WP_009725556.1

41. Thymidine kinase (ATP:thymidine), EC 2.7.1.21
   ATP + Thymidine -> ADP + DTMP + H+  (cytosol)

42. Uridylate kinase (dUMP), EC 2.7.4.9
   ATP + DUMP <-> ADP + DUDP  (cytosol)
   Genes: WP_009725331.1

43. Nucleoside-diphosphate kinase (ATP:dUDP), EC 2.7.4.6
   ATP + DUDP <-> ADP + DUTP  (cytosol)
   Genes: WP_009727101.1

44. Nucleoside triphosphate pyrophosphorylase (dctp), EC 3.6.1.65
   DCTP + H2O -> DCMP + H+ + Diphosphate  (cytosol)
   Genes: WP_009726058.1 or WP_009727337.1

45. 5'-nucleotidase (dCMP), EC 3.1.3.89
   DCMP + H2O -> Deoxycytidine + Phosphate  (cytosol)
   Genes: WP_009725556.1

46. Diguanylate cyclase
   2 GTP -> 2 Diphosphate + Cyclic diguanosine monophosphate  (cytosol)
   Genes: WP_009725376.1 or WP_009725405.1 or WP_009725520.1 or WP_009725913.1 or WP_009726135.1 or WP_009726236.1 or WP_009726248.1 or WP_009726436.1 or WP_009726508.1 or WP_009726615.1 or WP_009726616.1 or WP_009727046.1 or WP_009727079.1 or WP_009727467.1

47. GTP amine hydrolysis (spontaneous)
   GTP + H+ + H2O -> Ammonium + XTP  (cytosol)
   Genes: none (spontaneous)

48. Nucleoside triphosphate pyrophosphorylase (xtp), EC 3.6.1.66
   H2O + XTP -> H+ + Diphosphate + Xanthosine 5'-phosphate  (cytosol)
   Genes: WP_009727438.1

49. 5'-nucleotidase (XMP), EC 3.1.3.5
   H2O + Xanthosine 5'-phosphate -> Phosphate + Xanthosine  (cytosol)
   Genes: WP_009725556.1

50. Guanylate cyclase, EC 4.6.1.2
   GTP -> 3',5'-Cyclic GMP + Diphosphate  (cytosol)
   Genes: WP_009725619.1

51. 3',5'-cyclic-nucleotide phosphodiesterase, EC 3.1.4.35
   3',5'-Cyclic GMP + H2O -> GMP + H+  (cytosol)
   Genes: WP_009725459.1

52. Linear diguanylate phosphodiesterase
   H2O + 5-Phosphoguanylyl(3->5)guanosine -> 2 GMP + H+  (cytosol)

53. Nucleoside-diphosphate kinase (ATP:GDP), EC 2.7.4.6
   ATP + GDP <-> ADP + GTP  (cytosol)
   Genes: WP_009727101.1

54. Nucleoside-diphosphate kinase (ATP:UDP), EC 2.7.4.6
   ATP + UDP <-> ADP + UTP  (cytosol)
   Genes: WP_009727101.1

55. Nucleoside triphosphate pyrophosphorylase (utp), EC 3.6.1.8
   H2O + UTP -> H+ + Diphosphate + UMP  (cytosol)
   Genes: WP_009726058.1

56. Nicotinate-nucleotide adenylyltransferase, EC 2.7.7.18
   ATP + H+ + Nicotinate D-ribonucleotide <-> Deamino-NAD+ + Diphosphate  (cytosol)
   Genes: WP_009726379.1

57. 5'-nucleotidase (CMP), EC 3.1.3.91
   CMP + H2O -> Cytidine + Phosphate  (cytosol)
   Genes: WP_009725556.1

58. 5'-nucleotidase (AMP), EC 3.1.3.5
   AMP + H2O -> Adenosine + Phosphate  (cytosol)
   Genes: WP_009725556.1

59. Adenosine kinase, EC 2.7.1.74
   Adenosine + ATP -> ADP + AMP + H+  (cytosol)
   Genes: WP_009726101.1 or WP_009727155.1

60. Nucleoside triphosphate pyrophosphorylase (gtp), EC 3.6.1.8
   GTP + H2O -> GMP + H+ + Diphosphate  (cytosol)
   Genes: WP_009725794.1 or WP_009726058.1

61. Nucleoside triphosphate pyrophosphorylase (atp), EC 3.6.1.8
   ATP + H2O -> AMP + H+ + Diphosphate  (cytosol)
   Genes: WP_009726058.1

62. Ribonucleoside-diphosphate reductase (ADP), EC 1.17.4.1
   ADP + Reduced thioredoxin -> DADP + H2O + Oxidized thioredoxin  (cytosol)
   Genes: WP_009725316.1 or (WP_009726741.1 and WP_009726742.1)

63. Deoxyadenylate kinase, EC 2.7.4.3
   ATP + DAMP <-> ADP + DADP  (cytosol)
   Genes: WP_009725468.1 or WP_009727155.1

64. Nucleoside-diphosphate kinase (ATP:dADP), EC 2.7.4.6
   ATP + DADP <-> ADP + DATP  (cytosol)
   Genes: WP_009727101.1

65. DATP amine hydrolysis (spontaneous)
   DATP + H+ + H2O -> DITP + Ammonium  (cytosol)
   Genes: none (spontaneous)

66. Nucleoside triphosphate pyrophosphorylase (ditp), EC 3.6.1.66
   DITP + H2O -> DIMP + H+ + Diphosphate  (cytosol)
   Genes: WP_009727438.1

67. 5'-nucleotidase (dIMP)
   DIMP + H2O -> Deoxyinosine + Phosphate  (cytosol)
   Genes: WP_009725556.1

68. Nucleoside triphosphate pyrophosphorylase (datp), EC 3.6.1.19
   DATP + H2O -> DAMP + H+ + Diphosphate  (cytosol)
   Genes: WP_009726058.1

69. 5'-nucleotidase (dAMP), EC 3.1.3.89
   DAMP + H2O -> Deoxyadenosine + Phosphate  (cytosol)
   Genes: WP_009725556.1

70. Ribonucleoside-diphosphate reductase (GDP), EC 1.17.4.1
   GDP + Reduced thioredoxin -> DGDP + H2O + Oxidized thioredoxin  (cytosol)
   Genes: WP_009725316.1 or (WP_009726741.1 and WP_009726742.1)

71. Deoxyguanylate kinase (dGMP:ATP), EC 2.7.4.8
   ATP + DGMP <-> ADP + DGDP  (cytosol)
   Genes: WP_009727431.1

72. Nucleoside-diphosphate kinase (ATP:dGDP), EC 2.7.4.6
   ATP + DGDP <-> ADP + DGTP  (cytosol)
   Genes: WP_009727101.1

73. Nucleoside triphosphate pyrophosphorylase (dgtp), EC 3.6.1.19
   DGTP + H2O -> DGMP + H+ + Diphosphate  (cytosol)
   Genes: WP_009725794.1 or WP_009726058.1

74. 5'-nucleotidase (dGMP), EC 3.1.3.89
   DGMP + H2O -> Deoxyguanosine + Phosphate  (cytosol)
   Genes: WP_009725556.1

75. Ribonucleoside-diphosphate reductase (UDP), EC 1.17.4.1
   Reduced thioredoxin + UDP -> DUDP + H2O + Oxidized thioredoxin  (cytosol)
   Genes: WP_009725316.1 or (WP_009726741.1 and WP_009726742.1)